MapMan bin: Protein modification > phosphorylation > TKL protein kinase superfamily > protein kinase (PERK)
Species: Acer truncatum
Database: MapMan bin assignment (PLAZA 5.0)
Identifier: 18.4.1.22
Parent bin: Protein modification > phosphorylation > TKL protein kinase superfamily

Genes assigned to this bin (7):
Atru.chr7.1360 Atru.chr11.1433 Atru.chr5.3000_Atru.chr5.3001 Atru.chr11.2040 Atru.chr3.561 Atru.chr1.3317 Atru.chr8.757
